Glutathione metabolism - Thermacetogenium phaeum
KEGG pathway tpz00480
Organism: Thermacetogenium phaeum (Prokaryotes > Bacteria > Clostridia > Thermacetogenium)
Projected from a reference pathway through KEGG orthologs, so not all of it need apply to this organism.
Class: Metabolism > Metabolism of other amino acids

Reactions:
- Putrescine => Spermidine. S-Adenosylmethioninamine + Putrescine <=> 5'-Methylthioadenosine + Spermidine (R01920, EC 2.5.1.16). Catalysed by spermidine synthase: speE2 (Tph_c15030), speE1 (Tph_c09810), Tph_c14600.
- Cadaverine => Aminopropylcadaverine. S-Adenosylmethioninamine + Cadaverine <=> 5'-Methylthioadenosine + Aminopropylcadaverine (R08359, EC 2.5.1.16). Catalysed by spermidine synthase: speE2, speE1, Tph_c14600.
